Hydrogen sulfide biosynthesis in Bacteroides nordii CL02T12C05

Class: Sulfur metabolism. Proteins placed by automatic annotation (unreviewed entries).

Sub-pathway: sulfite from sulfate
Step 1 of 3: sulfate adenylyltransferase (EC 2.7.7.4). Genes: cysN (HMPREF1068_01954, I8XQR4), cysD (HMPREF1068_01953, I9S9G0)
  sulfate + ATP + H(+) = adenosine 5'-phosphosulfate + diphosphate [RHEA:18133]
Step 2 of 3: adenylyl-sulfate kinase (EC 2.7.1.25). Genes: cysC (HMPREF1068_01952, I8XNE2)
  adenosine 5'-phosphosulfate + ATP = 3'-phosphoadenylyl sulfate + ADP + H(+) [RHEA:24152]
